# Fluorobenzoate degradation - Pseudomonas synxantha LBUM223
KEGG pathway pfb00364
Organism: Pseudomonas synxantha LBUM223 (Prokaryotes > Bacteria > other Gammaproteobacteria > Pseudomonas)
Derived from the reference map by orthology, which does not show that the pathway is active here.
Class: Metabolism > Xenobiotics biodegradation and metabolism

Reactions
- 3-Fluorocatechol => 2-Fluoro-cis,cis-muconate. 3-Fluorocatechol + Oxygen <=> 2-Fluoro-cis,cis-muconate (R08114, EC 1.13.11.1). Catalysed by catechol 1,2-dioxygenase: VO64_2030.
- 4-Fluorocatechol => 3-Fluoro-cis,cis-muconate. 4-Fluorocatechol + Oxygen <=> 3-Fluoro-cis,cis-muconate (R08115, EC 1.13.11.1). Catalysed by catechol 1,2-dioxygenase: VO64_2030.
- 3-Fluoro-cis,cis-muconate <=> 4-Fluoromuconolactone (R08116, EC 5.5.1.1). Catalysed by muconate cycloisomerase: VO64_2032.
